Polycomb repressive complex - Amphiura filiformis
KEGG pathway afil03083
Organism: Amphiura filiformis (Eukaryotes > Animals > other Deuterostomes > Echinoderms)
Derived from the reference map by orthology, which does not show that the pathway is active here.
Only part of this genome's gene assignments is listed here.
Class: Genetic Information Processing > Chromosome

Genes:
- 140138015: casein kinase II subunit beta isoform X1 [K03115]
- 140153689: Max protein [K04453]
- 140160976: E1A/CREB-binding protein [K04498; EC 2.3.1.48]
- 140155440: transcription factor Dp-1 [K04683]
- 140138838: histone deacetylase 1/2 [K06067; EC 3.5.1.98]
- 140171582: ubiquitin-conjugating enzyme E2-17 kDa-like isoform X1 [K06689; EC 2.3.2.23]
- 140162013: transcription factor YY [K09201]
- 140162009: forkhead box protein K [K09404]
- 140160841: protein O-GlcNAc transferase [K09667; EC 2.4.1.255]
- 140155306: F-box and leucine-rich repeat protein 10/11 [K10276; EC 1.14.11.27]
- 140166103: E3 ubiquitin-protein ligase RNF1/2 [K10695; EC 2.3.2.27]
- 140156662: histone-binding protein RBBP4 [K10752]
- 140152740: [histone H3]-lysine27 N-trimethyltransferase EZH2 [K11430; EC 2.1.1.356]
- 140151131: chromobox protein 7 [K11454]
- 140157169: polyhomeotic-like protein 2 [K11457]
- 140158696: polycomb complex protein BMI-1-like isoform X1 [K11459]
- 140141315: polycomb protein EED [K11462]
- 140164199: polycomb protein SUZ12 [K11463]
- 140140396: sex comb on midleg-like protein 2 [K11465]
- 140147692: YY1-associated factor 2 [K11468]
- 140148166: polycomb group RING finger protein 6 [K11470]
- 140172642: protein Jumonji [K11478]
- 140138010: metal regulatory transcription factor 2 [K11485]
- 140148163: polycomb group RING finger protein 3 [K11488]
- 140137429: DDB1- and CUL4-associated factor 7 [K11805]
- 140150219: testis-expressed protein 10 homolog [K14827]
- 140136932: COMPASS component SWD3 [K14963]
- 140148543: host cell factor 1 [K14966]
- 140166381: zinc finger protein AEBP2 [K17452]
- 140136185: autism susceptibility gene 2 protein [K23214]
